3,4-dihydroxybenzoate biosynthesis in Paraburkholderia lacunae

Class: Aromatic compound metabolism. Proteins placed by automatic annotation (unreviewed entries).

Sub-pathway: 3,4-dihydroxybenzoate from 3-dehydroquinate
Step 2 of 2: 3-dehydroshikimate dehydratase (EC 4.2.1.118). Genes: DLM46_23890 (A0A370N4H2)
  3-dehydroshikimate = 3,4-dihydroxybenzoate + H2O [RHEA:24848]
